# Nucleotide metabolism > purines > salvage pathway > hypoxanthine/guanine phosphoribosyltransferase

Organism: Coffea canephora
Source: MapMan bin assignment (PLAZA 5.0)

Genes assigned to this bin (1):
- Cc10_g06450

Identifier: 6.1.3.2
Parent bin: Nucleotide metabolism > purines > salvage pathway
